Organism: Quercus lobata
Source: MapMan bin assignment (PLAZA 5.0)

Genes assigned to this bin (7):
LOC115971574, LOC115975278, LOC115986387, QL03p036039, QL04p024660, QL04p060866, QL08p042992

MapMan bin: Cell cycle organisation > cytokinesis > cell-plate formation > phragmoplastin (DRP1)
Identifier: 13.4.2.6
Parent bin: Cell cycle organisation > cytokinesis > cell-plate formation
